# beta-Alanine metabolism - Pectobacterium odoriferum
KEGG pathway pcv00410
Organism: Pectobacterium odoriferum (Prokaryotes > Bacteria > Enterobacteria > Pectobacterium)
The steps and any description are KEGG's general ones. This genome's genes are matched to them by orthology.
Class: Metabolism > Metabolism of other amino acids

## Reactions
- Propenoyl-CoA <=> 3-Hydroxypropionyl-CoA. 3-Hydroxypropionyl-CoA <=> Propenoyl-CoA + H2O (R03045, EC 4.2.1.17). Catalysed by 3-hydroxyacyl-CoA dehydrogenase / enoyl-CoA hydratase / 3-hydroxybutyryl-CoA epimerase: fadJ (BCS7_14395); 3-hydroxyacyl-CoA dehydrogenase / enoyl-CoA hydratase / 3-hydroxybutyryl-CoA epimerase / enoyl-CoA isomerase: fadB (BCS7_00840).
- 3-Oxopropanoate => Acetyl-CoA. 3-Oxopropanoate + CoA + NAD+ <=> Acetyl-CoA + CO2 + NADH + H+ (R00705, EC 1.2.1.18, 1.2.1.27). Catalysed by malonate-semialdehyde dehydrogenase (acetylating) / methylmalonate-semialdehyde dehydrogenase: BCS7_06795.
- 3-Oxopropanoate => Acetyl-CoA. 3-Oxopropanoate + CoA + NADP+ <=> Acetyl-CoA + CO2 + NADPH + H+ (R00706, EC 1.2.1.18). Catalysed by malonate-semialdehyde dehydrogenase (acetylating) / methylmalonate-semialdehyde dehydrogenase: BCS7_06795.
- beta-Alanine <=> 3-Oxopropanoate. beta-Alanine + 2-Oxoglutarate <=> 3-Oxopropanoate + L-Glutamate (R00908, EC 2.6.1.19). Catalysed by 4-aminobutyrate aminotransferase: BCS7_11405.
- beta-Alanine => Pantothenate. ATP + (R)-Pantoate + beta-Alanine <=> AMP + Diphosphate + Pantothenate (R02473, EC 6.3.2.1). Catalysed by pantoate--beta-alanine ligase: panC (BCS7_15815).
- L-Aspartate => beta-Alanine. L-Aspartate <=> beta-Alanine + CO2 (R00489, EC 4.1.1.11). Catalysed by aspartate 1-decarboxylase: BCS7_15820.
- 4-Aminobutyraldehyde => 4-Aminobutanoate. 4-Aminobutyraldehyde + NAD+ + H2O <=> 4-Aminobutanoate + NADH + H+ (R02549, EC 1.2.1.19). Catalysed by aminobutyraldehyde dehydrogenase: BCS7_07120.
